γ-glutamyl cycle

Organism: Catharanthus roseus
Source: CroseusCyc enzyme list, placed on PMN pathways by enzyme name (computationally predicted pathway/genome database)

Reaction steps:
1. L-cysteinylglycine + H2O => L-cysteine + glycine (EC 3.4.13.18; RXN-6622)
   no enzyme is linked to this step in the database
   follows step 5
2. 5-oxo-L-proline + 2 H2O + ATP => H+ + L-glutamate + phosphate + ADP (EC 3.5.2.9; 5-OXOPROLINASE-ATP-HYDROLYSING-RXN)
   enzyme: 5-oxoprolinase, encoded by CRO_117426
   follows step 6
[glutathione biosynthesis]
3. L-glutamate + L-cysteine + ATP => γ-L-glutamyl-L-cysteine + ADP + phosphate + H+ (EC 6.3.2.2; GLUTCYSLIG-RXN)
   no enzyme is linked to this step in the database
4. glycine + γ-L-glutamyl-L-cysteine + ATP => glutathione + ADP + phosphate + H+ (EC 6.3.2.3; GLUTATHIONE-SYN-RXN)
   enzyme: glutathione synthetase, encoded by CRO_105768
5. glutathione + a proteinogenic amino acid => an α-(γ-L-glutamyl)-L-amino acid + L-cysteinylglycine (EC 2.3.2.2; RXN-6601)
   enzyme: gamma-glutamyltranspeptidase, encoded by CRO_128474, CRO_113639, CRO_134432
6. an α-(γ-L-glutamyl)-L-amino acid => an L-amino acid + 5-oxo-L-proline (EC 4.3.2.9; GAMMA-GLUTAMYLCYCLOTRANSFERASE-RXN)
   no enzyme is linked to this step in the database

Genes (5): CRO_117426, CRO_105768, CRO_128474, CRO_113639, CRO_134432

Identifier: PWY-4041
Synonyms: glutathione metabolism
Pathway class: Reductant Biosynthesis
Sub-pathways: glutathione biosynthesis
Evidence in the reference record: computational

Summary (from the reference record of this pathway):
General background: The γ-glutamyl cycle has long been regarded as a glutathione-dependent amino acid transport system across membranes into cells such as L-cysteine, L-methionine, and L-glutamine [PMID 5274454]. Others have considered the cycle as a producer of extracellular signals, i.e. gamma-glutamyl amino acids, that are converted, for example to 5-oxoproline, which activates uptake and/or metabolism of amino acids [PMID 2575355]. In either case it has been demonstrated that the γ-glutamyl cycle links the intracellular glutathione biosynthesis and the consumption of glutathione, which represents the major thiol and reductant in eukaryotic organisms. About the pathway: The first step in the cycle comprises the formation of γ-glutamyl amino acids by cleaving the γ-peptide bond between glutamate and cysteine. The enzyme(s), i.e. γ-glutamyltransferase (GGT - syn. γ-glutamyl transpeptidase, EC 2.3.2.2) has been identified and partially characterized in Arabidopsis thaliana. It has been shown that the two identified genes encoding GGT are differentially expressed indicating variant functions in special tissues [PMID 17316175]. The following steps catalyzed by γ-glutamylcyclotransferase and 5-oxoprolinase producing 5-oxoproline and L-glutamate, respectively. Those enzymes have not yet been characterized in Arabidopsis, but have been shown to be present in plants [PMID 9601076] [PMID 7445678] [PMID 16660609] [PMID 11302195]. The final steps to close the cycle are carried out by glutamate-cysteine ligase and glutathione-synthase. The formation of the amide linkage between cycsteine and glutamate is catalyzed by the glutamate-cysteine ligase; the reaction has been regarded as rate-limiting step in the formation of glutathione and was characterized in Arabidopsis thaliana [PMID 1112810] [PMID 7937837]. Glutathione synthetase is a physiological dimer and catalyzes the ATP-dependent conversion of L-γ-glutamylcysteine to glutathione. The enzyme has been found and characterized in Arabidopsis confirming its molecular function by recombinant expressed protein and functional complementation of glutathione synthase deficient heterologous organisms [PMID 8612643] [PMID 8914526] [PMID 15302873].
